Complex: Predicted complex PCDHB10-PCDHB3-PCDHB4-PCDHB8 and others
Organism: Homo sapiens
Complex Portal accession: CPX-11026

Components:
- TMEM97 (Sigma intracellular receptor 2, UniProt Q5BJF2)
- PCDHB8 (Protocadherin beta-8, UniProt Q9UN66)
- PCDHB10 (Protocadherin beta-10, UniProt Q9UN67)
- PCDHB9 (Protocadherin beta-9, UniProt Q9Y5E1)
- PCDHB4 (Protocadherin beta-4, UniProt Q9Y5E5)
- PCDHB3 (Protocadherin beta-3, UniProt Q9Y5E6)

hu.MAP: huMAP3_06237.1
Evidence: machine learning method evidence used in automatic assertion (ECO:0008004)